A KEGG organism pathway
Organism: Paenibacillus ihbetae (Prokaryotes > Bacteria > Bacilli > Paenibacillus)
Genes are placed on KEGG's reference pathway by orthology. The organism may not use every step.
Only part of this genome's gene assignments is listed here.

[Reaction sequence 1]
Step 1: Pyruvate + Thiamin diphosphate => 2-(alpha-Hydroxyethyl)thiamine diphosphate. Pyruvate + Thiamin diphosphate <=> 2-(alpha-Hydroxyethyl)thiamine diphosphate + CO2 (R00014, EC 1.2.4.1). Catalysed by pyruvate dehydrogenase E1 component subunit alpha: BBD41_02875; pyruvate dehydrogenase E1 component subunit beta: BBD41_02870.
Step 2: 2-(alpha-Hydroxyethyl)thiamine diphosphate + Enzyme N6-(lipoyl)lysine <=> [Dihydrolipoyllysine-residue acetyltransferase] S-acetyldihydrolipoyllysine + Thiamin diphosphate (R03270, EC 1.2.4.1). Catalysed by pyruvate dehydrogenase E1 component subunit alpha: BBD41_02875; pyruvate dehydrogenase E1 component subunit beta: BBD41_02870.
Step 3: [Dihydrolipoyllysine-residue acetyltransferase] S-acetyldihydrolipoyllysine <=> Acetyl-CoA + Enzyme N6-(dihydrolipoyl)lysine. Acetyl-CoA + Enzyme N6-(dihydrolipoyl)lysine <=> CoA + [Dihydrolipoyllysine-residue acetyltransferase] S-acetyldihydrolipoyllysine (R02569, EC 2.3.1.12). Catalysed by pyruvate dehydrogenase E2 component (dihydrolipoyllysine-residue acetyltransferase): BBD41_02865.
Alternative to steps 1-3: Pyruvate => Acetyl-CoA. Pyruvate + CoA + NAD+ <=> Acetyl-CoA + CO2 + NADH + H+ (R00209, EC 1.2.1.104). Catalysed by pyruvate dehydrogenase E1 component subunit alpha: BBD41_02875; pyruvate dehydrogenase E1 component subunit beta: BBD41_02870; dihydrolipoyl dehydrogenase: BBD41_02860, BBD41_04460; pyruvate dehydrogenase E2 component (dihydrolipoyllysine-residue acetyltransferase): BBD41_02865.
Step 4: Enzyme N6-(dihydrolipoyl)lysine <=> Enzyme N6-(lipoyl)lysine. Enzyme N6-(dihydrolipoyl)lysine + NAD+ <=> Enzyme N6-(lipoyl)lysine + NADH + H+ (R07618, EC 1.8.1.4). Catalysed by dihydrolipoyl dehydrogenase: BBD41_02860, BBD41_04460.

[Reaction sequence 2]
Step 1: Acetyl-CoA <=> Acetyl phosphate. Acetyl-CoA + Orthophosphate <=> CoA + Acetyl phosphate (R00230, EC 2.3.1.8). Catalysed by putative phosphotransacetylase: BBD41_25000.
Step 2: Acetyl phosphate <=> Acetate. ATP + Acetate <=> ADP + Acetyl phosphate (R00315, EC 2.7.2.1). Catalysed by acetate kinase: BBD41_03855.

[Reaction sequence 3]
Step 1: Phosphoenolpyruvate + CO2 => Oxaloacetate. Orthophosphate + Oxaloacetate <=> H2O + Phosphoenolpyruvate + CO2 (R00345, EC 4.1.1.31). Catalysed by phosphoenolpyruvate carboxylase: BBD41_17650.
Step 2: Oxaloacetate <=> (S)-Malate. (S)-Malate + NAD+ <=> Oxaloacetate + NADH + H+ (R00342, EC 1.1.1.37). Catalysed by malate dehydrogenase: BBD41_21040.

[Further reactions]
Phosphoenolpyruvate => Pyruvate. ATP + Pyruvate <=> ADP + Phosphoenolpyruvate (R00200, EC 2.7.1.40). Catalysed by pyruvate kinase: BBD41_08990, BBD41_21005.
Acetyl-CoA + Formate <=> Pyruvate. Acetyl-CoA + Formate <=> CoA + Pyruvate (R00212, EC 2.3.1.54). Catalysed by formate C-acetyltransferase: BBD41_04760.
Acetate <=> Acetyl adenylate. ATP + Acetate <=> Diphosphate + Acetyl adenylate (R00316, EC 6.2.1.1). Catalysed by acetyl-CoA synthetase: BBD41_05340.
Acetyl adenylate <=> Acetyl-CoA. Acetyl adenylate + CoA <=> AMP + Acetyl-CoA (R00236, EC 6.2.1.1). Catalysed by acetyl-CoA synthetase: BBD41_05340.
(S)-Malate <=> Pyruvate. (S)-Malate + NAD+ <=> Pyruvate + CO2 + NADH + H+ (R00214, EC 1.1.1.38). Catalysed by malate dehydrogenase (oxaloacetate-decarboxylating): BBD41_10890.
Acetyl-CoA => Malonyl-CoA. ATP + Acetyl-CoA + HCO3- <=> ADP + Orthophosphate + Malonyl-CoA (R00742, EC 6.4.1.2). Catalysed by acetyl-CoA carboxylase, biotin carboxylase subunit: BBD41_04580; acetyl-CoA carboxylase carboxyl transferase subunit alpha: BBD41_21000; acetyl-CoA carboxylase carboxyl transferase subunit beta: BBD41_20995; acetyl-CoA carboxylase biotin carboxyl carrier protein: BBD41_04585.
Acetyl-CoA => alpha-Isopropylmalate. alpha-Isopropylmalate + CoA <=> Acetyl-CoA + 3-Methyl-2-oxobutanoic acid + H2O (R01213, EC 2.3.3.13). Catalysed by 2-isopropylmalate synthase: BBD41_14725, BBD41_22460.
Phosphoenolpyruvate => Pyruvate. Nucleoside triphosphate + Pyruvate <=> NDP + Phosphoenolpyruvate (R02320, EC 2.7.1.40). Catalysed by pyruvate kinase: BBD41_08990, BBD41_21005.
(S)-Malate <=> Fumarate. (S)-Malate <=> Fumarate + H2O (R01082, EC 4.2.1.2). Catalysed by fumarate hydratase, class I: BBD41_21055; fumarate hydratase, class II: BBD41_15865.
(S)-Malate <=> Oxaloacetate. (S)-Malate + FAD <=> Oxaloacetate + FADH2 (R01257, EC 1.1.5.4). Catalysed by malate dehydrogenase (quinone): BBD41_00130.
Ethanol <=> Acetaldehyde. Ethanol + NADP+ <=> Acetaldehyde + NADPH + H+ (R00746, EC 1.1.1.2). Catalysed by alcohol dehydrogenase (NADP+): BBD41_28315.
Acetaldehyde <=> Acetyl-CoA. Acetaldehyde + CoA + NAD+ <=> Acetyl-CoA + NADH + H+ (R00228, EC 1.2.1.10). Catalysed by acetaldehyde dehydrogenase / alcohol dehydrogenase: BBD41_04765.
Acetaldehyde <=> Acetate. Acetaldehyde + NAD+ + H2O <=> Acetate + NADH + H+ (R00710, EC 1.2.1.3). Catalysed by aldehyde dehydrogenase (NAD+): BBD41_18980.
Ethanol <=> Acetaldehyde. Ethanol + NAD+ <=> Acetaldehyde + NADH + H+ (R00754, EC 1.1.1.1). Catalysed by S-(hydroxymethyl)glutathione dehydrogenase / alcohol dehydrogenase: BBD41_02485, BBD41_07550, BBD41_21885; acetaldehyde dehydrogenase / alcohol dehydrogenase: BBD41_04765.
(R)-S-Lactoylglutathione => (R)-Lactate. (R)-S-Lactoylglutathione + H2O <=> Glutathione + (R)-Lactate (R01736, EC 3.1.2.6). Catalysed by hydroxyacylglutathione hydrolase: BBD41_18400, BBD41_28965.
Methylglyoxal <=> (S)-Lactaldehyde. (S)-Lactaldehyde + NADP+ <=> Methylglyoxal + NADPH + H+ (R02260, EC 1.1.1.283). Catalysed by methylglyoxal/glyoxal reductase: BBD41_11860, BBD41_26555.
(R)-S-Lactoylglutathione <=> Methylglyoxal. (R)-S-Lactoylglutathione <=> Glutathione + Methylglyoxal (R02530, EC 4.4.1.5). Catalysed by lactoylglutathione lyase: BBD41_11710, BBD41_11845.

The pathway described above: Pyruvate metabolism - Paenibacillus ihbetae
KEGG pathway pib00620
Class: Metabolism > Carbohydrate metabolism

[Modules complete in this genome]
Phosphate acetyltransferase-acetate kinase pathway, acetyl-CoA => acetate (M00579)
CAM (Crassulacean acid metabolism), dark (M00168)
Pyruvate oxidation, pyruvate => acetyl-CoA (M00307)
